Oxidative phosphorylation - Thalassotalea nanhaiensis
KEGG pathway tnn00190
Organism: Thalassotalea nanhaiensis (Prokaryotes > Bacteria > other Gammaproteobacteria > Thalassotalea)
Projected from a reference pathway through KEGG orthologs, so not all of it need apply to this organism.
Only part of this genome's gene assignments is listed here.
Class: Metabolism > Energy metabolism

Reactions
- Succinate + Quinone => Fumarate + Hydroquinone. Quinone + Succinate <=> Hydroquinone + Fumarate (R02164, EC 1.3.5.1). Catalysed by succinate dehydrogenase flavoprotein subunit: sdhA (RI845_08440); succinate dehydrogenase cytochrome b subunit: sdhC (RI845_08430); succinate dehydrogenase membrane anchor subunit: sdhD (RI845_08435).
- Ubiquinone + NADH + H+ => Ubiquinol + NAD+. Ubiquinone + NADH + H+ + 4 H+ <=> Ubiquinol + NAD+ + 4 H+ (R11945, EC 7.1.1.2). Catalysed by NADH-quinone oxidoreductase subunit A: ndhC (RI845_05485); NADH-quinone oxidoreductase subunit E: nuoE (RI845_05500); NADH-quinone oxidoreductase subunit F: nuoF (RI845_05505); NADH-quinone oxidoreductase subunit G: nuoG (RI845_05510); NADH-quinone oxidoreductase subunit H: nuoH (RI845_05515); NADH-quinone oxidoreductase subunit I: nuoI (RI845_05520); NADH-quinone oxidoreductase subunit J: nuoJ (RI845_05525); NADH-quinone oxidoreductase subunit K: nuoK (RI845_05530); NADH-quinone oxidoreductase subunit L: nuoL (RI845_05535); NADH-quinone oxidoreductase subunit N: RI845_05545.

Other genes on the map
- ccoN (RI845_10160): cytochrome c oxidase cbb3-type subunit I [K00404; EC 7.1.1.9]
- ccoO (RI845_10165): cytochrome c oxidase cbb3-type subunit II [K00405]
- ccoP (RI845_10175): cytochrome c oxidase cbb3-type subunit III [K00406]
- RI845_10170: CcoQ/FixQ family Cbb3-type cytochrome c oxidase assembly chaperone [K00407]
- petA (RI845_16390): ubiquinol-cytochrome c reductase iron-sulfur subunit [K00411; EC 7.1.1.8]
- ppk1 (RI845_08125): polyphosphate kinase [K00937; EC 2.7.4.1]
- ppa (RI845_03600): inorganic pyrophosphatase [K01507; EC 3.6.1.1]
- atpB (RI845_18735): F-type H+-transporting ATPase subunit a [K02108]
- atpF (RI845_18725): F-type H+-transporting ATPase subunit b [K02109]
- atpE (RI845_18730): F-type H+-transporting ATPase subunit c [K02110]
- atpA (RI845_18715): F-type H+/Na+-transporting ATPase subunit alpha [K02111; EC 7.1.2.2, 7.2.2.1]
- atpD (RI845_18705): F-type H+/Na+-transporting ATPase subunit beta [K02112; EC 7.1.2.2, 7.2.2.1]
- atpH (RI845_18720): F-type H+-transporting ATPase subunit delta [K02113]
- atpG (RI845_18710): F-type H+-transporting ATPase subunit gamma [K02115]
- cyoE (RI845_01775): heme o synthase [K02257; EC 2.5.1.141]
- cyoE (RI845_09515): heme o synthase [K02257; EC 2.5.1.141]
- coxB (RI845_01815): cytochrome c oxidase subunit II [K02275; EC 7.1.1.9]
- coxB (RI845_09490): cytochrome c oxidase subunit II [K02275; EC 7.1.1.9]

Modules complete in this genome
- Cytochrome c oxidase, cbb3-type (M00156)
- NADH:quinone oxidoreductase, prokaryotes (M00144)
- Succinate dehydrogenase, prokaryotes (M00149)
- Cytochrome bc1 complex respiratory unit (M00151)
- Cytochrome c oxidase, prokaryotes (M00155)
- F-type ATPase, prokaryotes and chloroplasts (M00157)
